Organism: Arcanobacterium haemolyticum DSM 20595, genome GCF_000092365.1 (Actinomycetota); 3 of 10 orthologous groups of one pathway present.

- AceF, Pyruvate/2-oxoglutarate dehydrogenase complex, dihydrolipoamide acyltransferase (E2) component (COG0508; EC 2.3.1.12): ARCH_RS01760 (WP_013169599.1, 1238 aa), ARCH_RS03735 (WP_013169965.1, 564 aa)
- PflD, Pyruvate-formate lyase (COG1882; EC 2.3.1.54): ARCH_RS02200 (WP_013169681.1, 695 aa), ARCH_RS02205 (WP_111724973.1, 83 aa)
- AceE, Pyruvate dehydrogenase complex, dehydrogenase (E1) component (COG2609; EC 1.2.4.1): ARCH_RS03650 (WP_013169949.1, 917 aa)
Not found in this genome: AcoB (COG0022), PorA (COG0674), PorB (COG1013), PorG (COG1014), AcoA (COG1071), PorD (COG1144), PDC1 (COG3961)

Pathway or system: Pyruvate oxidation.
